Organism: Naumannella halotolerans. Proteins placed by automatic annotation (unreviewed entries).

Sub-pathway: heme O from protoheme
Step 1 of 1: heme o synthase (EC 2.5.1.141). Genes: ctaB (CLV29_0448, A0A4V3EN83)
  heme b + (2E,6E)-farnesyl diphosphate + H2O = Fe(II)-heme o + diphosphate [RHEA:28070]

Pathway: heme O biosynthesis (porphyrin-containing compound metabolism) in Naumannella halotolerans.
